3-deoxy-D-manno-octulosonate biosynthesis in Neoundibacterium piscinae

Class: Carbohydrate biosynthesis. Proteins placed by automatic annotation (unreviewed entries).

Sub-pathway: 3-deoxy-D-manno-octulosonate from D-ribulose 5-phosphate
Step 2 of 3: 3-deoxy-8-phosphooctulonate synthase (EC 2.5.1.55). Genes: kdsA (EJG51_002770, A0A6M4A0U6)
  D-arabinose 5-phosphate + phosphoenolpyruvate + H2O = 3-deoxy-alpha-D-manno-2-octulosonate-8-phosphate + phosphate [RHEA:14053]
